Organism: Oryza glaberrima
Source: PlantRegMap
Method: promoter motif matches that lie in conserved elements or pass the FunTFBS conservation filter

Targets with a functional binding site (FunTFBS) (26):
ORGLA09G0016800, ORGLA03G0415100, EPlOGLG00000032573, ORGLA11G0134700, EPlOGLG00000017855, EPlOGLG00000015050, ORGLA03G0317300, EPlOGLG00000022269, EPlOGLG00000029864, ORGLA01G0225500, ORGLA05G0037000, EPlOGLG00000012003, EPlOGLG00000005239, EPlOGLG00000008782, ORGLA02G0082300, EPlOGLG00000003170, ORGLA03G0317400, ORGLA09G0071900, EPlOGLG00000022613, EPlOGLG00000025636, EPlOGLG00000023575, EPlOGLG00000027282, EPlOGLG00000001346, ORGLA02G0151400, ORGLA08G0104500,
ORGLA09G0024000

Targets with a motif in a conserved element (127):
EPlOGLG00000020329, ORGLA06G0051700, ORGLA03G0205400, EPlOGLG00000015145, ORGLA05G0015600, EPlOGLG00000028754, EPlOGLG00000027120, ORGLA11G0014800, ORGLA09G0137700, EPlOGLG00000010560, EPlOGLG00000034630, EPlOGLG00000020908, ORGLA04G0123100, EPlOGLG00000026292, EPlOGLG00000023638, EPlOGLG00000009886, ORGLA05G0090300, ORGLA03G0396700, ORGLA01G0283100, ORGLA10G0156300, EPlOGLG00000025592, EPlOGLG00000006088, EPlOGLG00000024129, ORGLA02G0196900, EPlOGLG00000006266,
EPlOGLG00000027406, EPlOGLG00000039815, EPlOGLG00000020108, ORGLA03G0086900, EPlOGLG00000007259, EPlOGLG00000002547, EPlOGLG00000005290, ORGLA12G0089100, EPlOGLG00000040959, EPlOGLG00000015019, EPlOGLG00000032045, ORGLA12G0116200, EPlOGLG00000039063, ORGLA10G0013300, ORGLA11G0194400, ORGLA12G0069700, EPlOGLG00000007451, EPlOGLG00000024070, ORGLA02G0117800, ORGLA08G0112800, EPlOGLG00000000122, EPlOGLG00000000177, EPlOGLG00000028425, ORGLA12G0189900, EPlOGLG00000005149,
EPlOGLG00000022731, EPlOGLG00000022370, ORGLA07G0145200, ORGLA06G0207300, EPlOGLG00000000088, ORGLA09G0114400, ORGLA05G0126900, ORGLA02G0306300, EPlOGLG00000039543, ORGLA09G0061400, EPlOGLG00000010710, ORGLA03G0319600, EPlOGLG00000004329, EPlOGLG00000039544, ORGLA12G0117500, EPlOGLG00000036499, EPlOGLG00000028997, EPlOGLG00000006504, EPlOGLG00000010459, EPlOGLG00000023213, ORGLA06G0174500, ORGLA03G0329400, EPlOGLG00000020007, EPlOGLG00000038854, EPlOGLG00000022729,
ORGLA04G0202500, ORGLA02G0193200, EPlOGLG00000011715, EPlOGLG00000027300, ORGLA01G0069400, EPlOGLG00000006883, EPlOGLG00000004529, ORGLA02G0224400, ORGLA10G0032800, EPlOGLG00000000072, ORGLA02G0086000, ORGLA05G0114100, EPlOGLG00000013270, ORGLA09G0165000, EPlOGLG00000036267, ORGLA07G0180600, ORGLA06G0183700, ORGLA10G0104000, EPlOGLG00000005998, EPlOGLG00000004742, ORGLA11G0121500, EPlOGLG00000008614, EPlOGLG00000036992, ORGLA01G0217200, EPlOGLG00000012726,
EPlOGLG00000024301, EPlOGLG00000031096, ORGLA06G0263300, EPlOGLG00000039723, ORGLA06G0135400, EPlOGLG00000037174, EPlOGLG00000012313, ORGLA02G0252900, ORGLA04G0250600, EPlOGLG00000019897, ORGLA01G0409500, EPlOGLG00000014599, ORGLA03G0025500, ORGLA12G0015500, EPlOGLG00000015304, EPlOGLG00000001429, EPlOGLG00000006495, ORGLA01G0297000, ORGLA04G0165500, EPlOGLG00000024100, ORGLA06G0266500, EPlOGLG00000001544, ORGLA01G0174200, EPlOGLG00000029089, EPlOGLG00000001419,
EPlOGLG00000039685, EPlOGLG00000023564

Regulon: ORGLA01G0077900 targets
